Organism: Setaria italica
Source: MapMan bin assignment (PLAZA 5.0)

Genes assigned to this bin (1):
- Seita.2G326500

MapMan bin: Cell cycle organisation > mitosis and meiosis > sister chromatid separation > spindle assembly checkpoint machinery > mitotic checkpoint kinase (BUB1)
Identifier: 13.3.4.5.1
Parent bin: Cell cycle organisation > mitosis and meiosis > sister chromatid separation > spindle assembly checkpoint machinery
